UMP biosynthesis via salvage pathway in Burkholderia mayonis

Class: Pyrimidine metabolism. Proteins placed by automatic annotation (unreviewed entries).

Sub-pathway: UMP from uracil
Step 1 of 1: uracil phosphoribosyltransferase (EC 2.4.2.9). Genes: upp (WS70_11985, A0A1B4FFI6)
  UMP + diphosphate = 5-phospho-alpha-D-ribose 1-diphosphate + uracil [RHEA:13017]
